L-lysine biosynthesis via AAA pathway in Salipiger pallidus

Class: Amino-acid biosynthesis. Proteins placed by automatic annotation (unreviewed entries).

Sub-pathway: L-lysine from L-alpha-aminoadipate (fungal route)
Step 3 of 3: saccharopine dehydrogenase (NAD(+), L-lysine-forming) (EC 1.5.1.7). Genes: sdh (GCM10011415_22010, A0A8J2ZJR9)
  L-saccharopine + NAD(+) + H2O = L-lysine + 2-oxoglutarate + NADH + H(+) [RHEA:12440]
